Protein biosynthesis > ribosome biogenesis > large ribosomal subunit (LSU) > LSU proteome > component RPL9
Arabidopsis thaliana, MapMan bin assignment (PLAZA 5.0)

Identifier: 17.1.2.1.8
Parent bin: Protein biosynthesis > ribosome biogenesis > large ribosomal subunit (LSU) > LSU proteome

Genes assigned to this bin (3):
- AT1G33120 (Ribosomal protein L6 family)
- AT4G10450 (Ribosomal protein L6 family)
- PGY2 (Ribosomal protein L6 family)
